KBase model GCF_000829415.1: Galactose metabolism
Organism: Pseudomonas sp. StFLB209
5 reactions and 11 genes.
The model file names no subsystems; reactions are grouped by the subsystem or pathway that their identifiers have in BiGG, VMH, KEGG or MetaCyc, so a group may be only a fragment of its pathway.

1. ATP:D-tagatose-6-phosphate 1-phosphotransferase, EC 2.7.1.11, 2.7.1.144, 2.7.1.56
   ATP + D-Tagatose 6-phosphate <-> ADP + H+ + D-Tagatose 1,6-biphosphate  (cytosol)
   Genes: PSCI_RS14075
   KEGG R03236

2. D-Galactonate hydro-lyase, EC 4.2.1.6
   D-Galactonate -> H2O + 2-Dehydro-3-deoxy-D-galactonate  (cytosol)
   Genes: PSCI_RS19265
   KEGG R03033

3. ATP:2-dehydro-3-deoxy-galactonokinase, EC 2.7.1.178, 2.7.1.58
   ATP + 2-Dehydro-3-deoxy-D-galactonate <-> ADP + H+ + 2-Dehydro-3-deoxy-D-galactonate 6-phosphate  (cytosol)
   Genes: PSCI_RS19255
   KEGG R03387

4. 2-dehydro-3-deoxy-D-galactonate-6-phosphate D-glyceraldehyde-3-phosphate-lyase (pyruvate-forming), EC 4.1.2.21, 4.1.2.55
   2-Dehydro-3-deoxy-D-galactonate 6-phosphate <-> Pyruvate + Glyceraldehyde3-phosphate  (cytosol)
   Genes: PSCI_RS19260
   KEGG R01064

5. UDPglucose 4-epimerase, EC 5.1.3.2
   UDP-glucose <-> UDP-galactose  (cytosol)
   Genes: PSCI_RS12800 and PSCI_RS15710 and PSCI_RS22280 and PSCI_RS01725 and PSCI_RS01475 and PSCI_RS17450 and PSCI_RS05840
   KEGG R00291

Genes: PSCI_RS14075, PSCI_RS19265, PSCI_RS12800, PSCI_RS15710, PSCI_RS22280, PSCI_RS01725, PSCI_RS01475, PSCI_RS17450, PSCI_RS05840, PSCI_RS19255, PSCI_RS19260